Organism: Chenopodium quinoa
Source: MapMan bin assignment (MapMan store resource 546)

Component RPT1 (3):
aur62001388-ra, aur62025604-ra, aur62030332-ra

Component RPN13 (2):
aur62020729-ra, aur62027984-ra

Component RPT2 (4):
aur62008896-ra aur62031812-ra aur62039996-ra aur62040302-ra

Component RPT3 (2):
aur62008629-ra, aur62033142-ra

Component RPT4 (6):
aur62011144-ra, aur62011284-ra, aur62011285-ra, aur62013343-ra, aur62016773-ra, aur62016774-ra

Component RPT5 (2):
aur62000758-ra, aur62005210-ra

Component RPT6 (4):
aur62011063-ra, aur62032346-ra, aur62033440-ra, aur62041841-ra

Component RPN1 (2):
aur62038984-ra aur62036052-ra

Component RPN2 (5):
aur62020813-ra, aur62032921-ra, aur62033021-ra, aur62033023-ra, aur62040773-ra

Component RPN10 (2):
aur62003353-ra, aur62029483-ra

MapMan bin: Protein homeostasis > ubiquitin-proteasome system > 26S proteasome > 19S regulatory particle > base subcomplex
Identifier: 19.2.5.2.1
Parent bin: Protein homeostasis > ubiquitin-proteasome system > 26S proteasome > 19S regulatory particle
Child terms with annotated genes: Protein homeostasis > ubiquitin-proteasome system > 26S proteasome > 19S regulatory particle > base subcomplex > regulatory component RPT1 (3); Protein homeostasis > ubiquitin-proteasome system > 26S proteasome > 19S regulatory particle > base subcomplex > regulatory component RPN13 (2); Protein homeostasis > ubiquitin-proteasome system > 26S proteasome > 19S regulatory particle > base subcomplex > regulatory component RPT2 (4); Protein homeostasis > ubiquitin-proteasome system > 26S proteasome > 19S regulatory particle > base subcomplex > regulatory component RPT3 (2); Protein homeostasis > ubiquitin-proteasome system > 26S proteasome > 19S regulatory particle > base subcomplex > regulatory component RPT4 (6); Protein homeostasis > ubiquitin-proteasome system > 26S proteasome > 19S regulatory particle > base subcomplex > regulatory component RPT5 (2); Protein homeostasis > ubiquitin-proteasome system > 26S proteasome > 19S regulatory particle > base subcomplex > regulatory component RPT6 (4); Protein homeostasis > ubiquitin-proteasome system > 26S proteasome > 19S regulatory particle > base subcomplex > regulatory component RPN1 (2); Protein homeostasis > ubiquitin-proteasome system > 26S proteasome > 19S regulatory particle > base subcomplex > regulatory component RPN2 (5); Protein homeostasis > ubiquitin-proteasome system > 26S proteasome > 19S regulatory particle > base subcomplex > regulatory component RPN10 (2)
